EMBL GEMs Aquimarina agarilytica ZC1: Arginine and proline metabolism
Organism: Aquimarina agarilytica ZC1
24 reactions and 18 genes.
The model file names no subsystems; reactions are grouped by the subsystem or pathway that their identifiers have in BiGG, VMH, KEGG or MetaCyc, so a group may be only a fragment of its pathway.

- N2-Acetyl-L-ornithine + H2O -> Acetate + Ornithine in the cytosol. Acetylornithine deacetylase (EC 3.5.1.16), no gene assigned.
- Carbamoyl phosphate + Ornithine <-> L-Citrulline + H+ + Phosphate in the cytosol. Ornithine carbamoyltransferase (EC 2.1.3.3), encoded by WP_010179201.1.
- L-Aspartate + ATP + L-Citrulline -> AMP + N(omega)-(L-Arginino)succinate + H+ + Diphosphate in the cytosol. Argininosuccinate synthase (EC 6.3.4.5), encoded by WP_010179159.1.
- N(omega)-(L-Arginino)succinate <-> L-Arginine + Fumarate in the cytosol. Argininosuccinate lyase (EC 4.3.2.1), encoded by WP_010179208.1.
- L-Arginine + H+ -> Agmatine + CO2 in the cytosol. Arginine decarboxylase (EC 4.1.1.19), encoded by WP_010182530.1.
- Agmatine + H2O -> Putrescine + Urea in the cytosol. Agmatinase (EC 3.5.3.11), encoded by WP_010182531.1.
- 2-Oxoglutarate + Putrescine -> 4-Aminobutanal + L-Glutamate in the cytosol. Putrescine Transaminase (EC 2.6.1.82), encoded by WP_010181671.1.
- Acetyl-CoA + L-Glutamate -> N-Acetyl-L-glutamate + CoA + H+ in the cytosol. N-acetylglutamate synthase (EC 2.3.1.1), no gene assigned.
- N-Acetyl-L-glutamate + ATP -> N-Acetyl-L-glutamyl 5-phosphate + ADP in the cytosol. Acetylglutamate kinase (EC 2.7.2.8), encoded by WP_010179204.1.
- N-Acetyl-L-glutamate 5-semialdehyde + NADP+ + Phosphate <-> N-Acetyl-L-glutamyl 5-phosphate + H+ + NADPH in the cytosol. N-acetyl-g-glutamyl-phosphate reductase (EC 1.2.1.38), encoded by WP_010179161.1.
- N2-Acetyl-L-ornithine + 2-Oxoglutarate <-> N-Acetyl-L-glutamate 5-semialdehyde + L-Glutamate in the cytosol. Acetylornithine transaminase (EC 2.6.1.11), encoded by WP_010179163.1 or WP_010181671.1.
- ATP + L-Glutamate -> ADP + L-Glutamate 5-phosphate in the cytosol. Glutamate 5-kinase (EC 2.7.2.11), encoded by WP_010179169.1.
- L-Glutamate 5-phosphate + H+ + NADH -> L-Glutamate 5-semialdehyde + NAD+ + Phosphate in the cytosol. Glutamate 5 semialdehyde dehydrogenase (EC 1.2.1.41), no gene assigned.
- L-Glutamate 5-semialdehyde -> 1-Pyrroline-5-carboxylate + H+ + H2O in the cytosol. L-glutamate 5-semialdehyde dehydratase (spontaneous), spontaneous (no gene).
- 1-Pyrroline-5-carboxylate + 2 H2O + NAD+ -> L-Glutamate + H+ + NADH in the cytosol. 1-pyrroline-5-carboxylate dehydrogenase (EC 1.5.1.12), encoded by WP_010177545.1.
- 1-Pyrroline-5-carboxylate + 2 H+ + NADPH -> NADP+ + L-Proline in the cytosol. Pyrroline-5-carboxylate reductase (EC 1.5.1.2), encoded by WP_010181694.1.
- S-Adenosylmethioninamine + Putrescine -> 5-Methylthioadenosine + H+ + Spermidine in the cytosol. Spermidine synthase (EC 2.5.1.16), encoded by WP_010179633.1.
- 5-Methylthioadenosine + H2O -> 5-Methylthio-D-ribose + Adenine in the cytosol. Methylthioadenosine nucleosidase (EC 3.2.2.9), no gene assigned.
- 2-Oxoglutarate + Ornithine -> L-Glutamate + L-Glutamate 5-semialdehyde in the cytosol. Ornithine transaminase (EC 2.6.1.13), encoded by WP_010181671.1.
- S-Adenosyl-L-methionine + H+ -> S-Adenosylmethioninamine + CO2 in the cytosol. Adenosylmethionine decarboxylase (EC 4.1.1.50), encoded by WP_010179637.1.
- H2O + L-Prolinylglycine -> Glycine + L-Proline in the cytosol. Aminopeptidase (pro-gly), encoded by WP_010182731.1.
- 2 ATP + L-Glutamine + H2O + Bicarbonate -> 2 ADP + Carbamoyl phosphate + L-Glutamate + 2 H+ + Phosphate in the cytosol. Carbamoyl-phosphate synthase (glutamine-hydrolysing) (EC 6.3.5.5), encoded by WP_010181084.1 or WP_010181899.1 or (WP_010181084.1 and WP_010181899.1).
- H2O + NAD+ + Succinic semialdehyde -> 2 H+ + NADH + Succinate in the cytosol. Succinate-semialdehyde dehydrogenase (NAD) (EC 1.2.1.24), encoded by WP_010178355.1.
- H2O + NADP+ + Succinic semialdehyde -> 2 H+ + NADPH + Succinate in the cytosol. Succinate-semialdehyde dehydrogenase (NADP) (EC 1.2.1.79), encoded by WP_010178355.1.

Genes: WP_010179204.1, WP_010179163.1, WP_010181671.1, WP_010179637.1, WP_010182531.1, WP_010179161.1, WP_010182731.1, WP_010182530.1, WP_010179208.1, WP_010179159.1, WP_010181084.1, WP_010181899.1, WP_010179169.1, WP_010179201.1, WP_010177545.1, WP_010181694.1, WP_010179633.1, WP_010178355.1